# Amino acid metabolism > biosynthesis > aspartate family > aspartate-derived amino acids > isoleucine > valine/leucine/isoleucine aminotransferase

Organism: Miscanthus sinensis
Source: MapMan bin assignment (PLAZA 5.0)

Genes assigned to this bin (6):
- Misin01G426200
- Misin02G278100
- Misin12G174200
- Misin01G426300
- Misin01G288500
- Misin11G167500

Identifier: 4.1.2.2.8.6
Parent bin: Amino acid metabolism > biosynthesis > aspartate family > aspartate-derived amino acids > isoleucine
